Organism: Botryosphaeria dothidea. Proteins placed by automatic annotation (unreviewed entries).

Member: 2-methoxy-6-polyprenyl-1,4-benzoquinol methylase (EC 2.1.1.201). Genes: COQ5 (GTA08_BOTSDO01910, A0A8H4IZF7)
  a 2-methoxy-6-(all-trans-polyprenyl)benzene-1,4-diol + S-adenosyl-L-methionine = a 5-methoxy-2-methyl-3-(all-trans-polyprenyl)benzene-1,4-diol + S-adenosyl-L-homocysteine + H(+) [RHEA:28286]
Member: 3-demethylubiquinol 3-O-methyltransferase (EC 2.1.1.64); polyprenyldihydroxybenzoate methyltransferase (EC 2.1.1.114). Genes: COQ3 (GTA08_BOTSDO11547, A0A8H4J3J5)
  a 3-demethylubiquinol + S-adenosyl-L-methionine = a ubiquinol + S-adenosyl-L-homocysteine + H(+) [RHEA:44380]
  a 3-demethylubiquinone + S-adenosyl-L-methionine = a ubiquinone + S-adenosyl-L-homocysteine [RHEA:81215]
  a 3,4-dihydroxy-5-(all-trans-polyprenyl)benzoate + S-adenosyl-L-methionine = a 4-hydroxy-3-methoxy-5-(all-trans-polyprenyl)benzoate + S-adenosyl-L-homocysteine + H(+) [RHEA:44452]
Member: 4-hydroxybenzoate polyprenyltransferase (EC 2.5.1.39). Genes: GTA08_BOTSDO01165 (A0A8H4J8D5)
  an all-trans-polyprenyl diphosphate + 4-hydroxybenzoate = a 4-hydroxy-3-(all-trans-polyprenyl)benzoate + diphosphate [RHEA:44504]
Member: 3-demethoxyubiquinol 3-hydroxylase (EC 1.14.99.60). Genes: COQ7 (GTA08_BOTSDO03111, A0A8H4N5F8)
  a 5-methoxy-2-methyl-3-(all-trans-polyprenyl)benzene-1,4-diol + AH2 + O2 = a 3-demethylubiquinol + A + H2O [RHEA:50908]
Member: 4-hydroxy-3-methoxy-5-polyprenylbenzoate decarboxylase (EC 4.1.1.130). Genes: COQ4 (GTA08_BOTSDO02198, A0A8H4IZB9)
  a 4-hydroxy-3-methoxy-5-(all-trans-polyprenyl)benzoate + H(+) = a 2-methoxy-6-(all-trans-polyprenyl)phenol + CO2 [RHEA:81179]
Member: 4-hydroxy-3-polyprenylbenzoate 5-hydroxylase (EC 1.14.15.45); 2-methoxy-6-polyprenylphenol 4-hydroxylase (EC 1.14.15.46). Genes: COQ6 (GTA08_BOTSDO13368, A0A8H4J1R6)
  a 4-hydroxy-3-(all-trans-polyprenyl)benzoate + 2 reduced [2Fe-2S]-[ferredoxin] + O2 + 2 H(+) = a 3,4-dihydroxy-5-(all-trans-polyprenyl)benzoate + 2 oxidized [2Fe-2S]-[ferredoxin] + H2O [RHEA:81195]
  a 2-methoxy-6-(all-trans-polyprenyl)phenol + 2 reduced [2Fe-2S]-[ferredoxin] + O2 + 2 H(+) = a 2-methoxy-6-(all-trans-polyprenyl)benzene-1,4-diol + 2 oxidized [2Fe-2S]-[ferredoxin] + H2O [RHEA:81183]
Other members. Genes: GTA08_BOTSDO10584 (A0A8H4MZM8)

Pathway: ubiquinone biosynthesis (cofactor biosynthesis) in Botryosphaeria dothidea.
